Organism: Rhodococcus (subgen. Prescottella) agglutinans. Proteins placed by automatic annotation (unreviewed entries).

Sub-pathway: IMP from 5-formamido-1-(5-phospho-D-ribosyl)imidazole-4-carboxamide
Step 1 of 1: IMP cyclohydrolase (EC 3.5.4.10); phosphoribosylaminoimidazolecarboxamide formyltransferase (EC 2.1.2.3). Genes: purH (EGT67_06030, A0A438BIB8)
  IMP + H2O = 5-formamido-1-(5-phospho-D-ribosyl)imidazole-4-carboxamide [RHEA:18445]
  (6R)-10-formyltetrahydrofolate + 5-amino-1-(5-phospho-beta-D-ribosyl)imidazole-4-carboxamide = 5-formamido-1-(5-phospho-D-ribosyl)imidazole-4-carboxamide + (6S)-5,6,7,8-tetrahydrofolate [RHEA:22192]

Sub-pathway: N(1)-(5-phospho-D-ribosyl)glycinamide from 5-phospho-alpha-D-ribose 1-diphosphate
Step 1 of 2: amidophosphoribosyltransferase (EC 2.4.2.14). Genes: purF (EGT67_21050, A0A438B916)
  5-phospho-beta-D-ribosylamine + L-glutamate + diphosphate = 5-phospho-alpha-D-ribose 1-diphosphate + L-glutamine + H2O [RHEA:14905]
Step 2 of 2: phosphoribosylamine--glycine ligase (EC 6.3.4.13). Genes: purD (EGT67_19455, A0A3S3ZTP9)
  5-phospho-beta-D-ribosylamine + glycine + ATP = N(1)-(5-phospho-beta-D-ribosyl)glycinamide + ADP + phosphate + H(+) [RHEA:17453]

Sub-pathway: N(2)-formyl-N(1)-(5-phospho-D-ribosyl)glycinamide from N(1)-(5-phospho-D-ribosyl)glycinamide (10-formyl THF route)
Step 1 of 1: phosphoribosylglycinamide formyltransferase 1 (EC 2.1.2.2). Genes: purN (EGT67_06035, A0A438BIH8)
  N(1)-(5-phospho-beta-D-ribosyl)glycinamide + (6R)-10-formyltetrahydrofolate = N(2)-formyl-N(1)-(5-phospho-beta-D-ribosyl)glycinamide + (6S)-5,6,7,8-tetrahydrofolate + H(+) [RHEA:15053]

Sub-pathway: N(2)-formyl-N(1)-(5-phospho-D-ribosyl)glycinamide from N(1)-(5-phospho-D-ribosyl)glycinamide (formate route)
Step 1 of 1: phosphoribosylglycinamide formyltransferase 2 (EC 6.3.1.21). Genes: purT (EGT67_07220, A0A3S3AJV8)
  N(1)-(5-phospho-beta-D-ribosyl)glycinamide + formate + ATP = N(2)-formyl-N(1)-(5-phospho-beta-D-ribosyl)glycinamide + ADP + phosphate + H(+) [RHEA:24829]

Sub-pathway: 5-amino-1-(5-phospho-D-ribosyl)imidazole from N(2)-formyl-N(1)-(5-phospho-D-ribosyl)glycinamide
Step 1 of 2: phosphoribosylformylglycinamidine synthase (EC 6.3.5.3). Genes: purL (EGT67_21025, A0A3S3CWM8), purS (EGT67_20950, A0A438B900)
  N(2)-formyl-N(1)-(5-phospho-beta-D-ribosyl)glycinamide + L-glutamine + ATP + H2O = 2-formamido-N(1)-(5-O-phospho-beta-D-ribosyl)acetamidine + L-glutamate + ADP + phosphate + H(+) [RHEA:17129]
Step 1 of 2: phosphoribosylformylglycinamidine synthase (EC 6.3.5.3); glutaminase (EC 3.5.1.2). Genes: purQ (EGT67_20955, A0A438B903)
  N(2)-formyl-N(1)-(5-phospho-beta-D-ribosyl)glycinamide + L-glutamine + ATP + H2O = 2-formamido-N(1)-(5-O-phospho-beta-D-ribosyl)acetamidine + L-glutamate + ADP + phosphate + H(+) [RHEA:17129]
  L-glutamine + H2O = L-glutamate + NH4(+) [RHEA:15889]
Step 2 of 2: phosphoribosylformylglycinamidine cyclo-ligase (EC 6.3.3.1). Genes: purM (EGT67_21055, A0A438B968)
  2-formamido-N(1)-(5-O-phospho-beta-D-ribosyl)acetamidine + ATP = 5-amino-1-(5-phospho-beta-D-ribosyl)imidazole + ADP + phosphate + H(+) [RHEA:23032]

Sub-pathway: 5-amino-1-(5-phospho-D-ribosyl)imidazole-4-carboxylate from 5-amino-1-(5-phospho-D-ribosyl)imidazole (N5-CAIR route)
Step 1 of 2: 5-(carboxyamino)imidazole ribonucleotide synthase (EC 6.3.4.18). Genes: purK (EGT67_03065, A0A438BKD5)
  5-amino-1-(5-phospho-beta-D-ribosyl)imidazole + hydrogencarbonate + ATP = 5-carboxyamino-1-(5-phospho-D-ribosyl)imidazole + ADP + phosphate + 2 H(+) [RHEA:19317]
Step 2 of 2: 5-(carboxyamino)imidazole ribonucleotide mutase (EC 5.4.99.18). Genes: purE (EGT67_03060, A0A438BKC5)
  5-carboxyamino-1-(5-phospho-D-ribosyl)imidazole + H(+) = 5-amino-1-(5-phospho-D-ribosyl)imidazole-4-carboxylate [RHEA:13193]

Sub-pathway: 5-amino-1-(5-phospho-D-ribosyl)imidazole-4-carboxamide from 5-amino-1-(5-phospho-D-ribosyl)imidazole-4-carboxylate
Step 1 of 2: phosphoribosylaminoimidazolesuccinocarboxamide synthase (EC 6.3.2.6). Genes: purC (EGT67_20900, A0A3S3E7E7)
  5-amino-1-(5-phospho-D-ribosyl)imidazole-4-carboxylate + L-aspartate + ATP = (2S)-2-[5-amino-1-(5-phospho-beta-D-ribosyl)imidazole-4-carboxamido]succinate + ADP + phosphate + 2 H(+) [RHEA:22628]
Step 2 of 2: adenylosuccinate lyase (EC 4.3.2.2). Genes: EGT67_19475 (A0A438BAQ5)
  (2S)-2-[5-amino-1-(5-phospho-beta-D-ribosyl)imidazole-4-carboxamido]succinate = 5-amino-1-(5-phospho-beta-D-ribosyl)imidazole-4-carboxamide + fumarate [RHEA:23920]
  N(6)-(1,2-dicarboxyethyl)-AMP = fumarate + AMP [RHEA:16853]

Sub-pathway: formate from 10-formyl-5,6,7,8-tetrahydrofolate
Step 1 of 1: formyltetrahydrofolate deformylase (EC 3.5.1.10). Genes: purU (EGT67_07790, A0A438BGE8)
  (6R)-10-formyltetrahydrofolate + H2O = (6S)-5,6,7,8-tetrahydrofolate + formate + H(+) [RHEA:19833]

Pathway: IMP biosynthesis via de novo pathway (purine metabolism) in Rhodococcus (subgen. Prescottella) agglutinans.
